Ubiquitin mediated proteolysis - Jatropha curcas (Barbados nut)
KEGG pathway jcu04120
Organism: Jatropha curcas (Barbados nut) (Eukaryotes > Plants > Eudicots > Spurge family)
Genes are placed on KEGG's reference pathway by orthology. The organism may not use every step.
Class: Genetic Information Processing > Folding, sorting and degradation

[Genes]
105634824: polyubiquitin [K08770]
105629279: LOW QUALITY PROTEIN: polyubiquitin [K08770]
UBQ13 (105647333): LOW QUALITY PROTEIN: polyubiquitin 11 [K08770]
105632888: polyubiquitin [K08770]
105649386: polyubiquitin isoform X1 [K08770]
105634713: ubiquitin-60S ribosomal protein L40 [K02927]
105641892: ubiquitin-60S ribosomal protein L40-like [K02927]
105634584: ubiquitin-40S ribosomal protein S27a-like [K02977]
105644621: ubiquitin-40S ribosomal protein S27a [K02977]
105637980: ubiquitin-40S ribosomal protein S27a [K02977]
UBQ6 (105642676): ubiquitin-40S ribosomal protein S27a [K02977]
UBA1 (105639492): ubiquitin-activating enzyme E1 1 isoform X2 [K03178; EC 6.2.1.45]
105648106: ubiquitin-activating enzyme E1 1 [K03178; EC 6.2.1.45]
SAE1A (105648778): SUMO-activating enzyme subunit 1B-1 [K10684; EC 6.2.1.45]
SAE2 (105630120): SUMO-activating enzyme subunit 2 [K10685; EC 6.2.1.45]
ECR1 (105631932): NEDD8-activating enzyme E1 catalytic subunit [K10686; EC 6.2.1.64]
105632587: ubiquitin-conjugating enzyme E2 2 [K10573; EC 2.3.2.23]
105640503: ubiquitin-conjugating enzyme E2 2 [K10573; EC 2.3.2.23]
105649767: ubiquitin-conjugating enzyme E2 2 isoform X1 [K10573; EC 2.3.2.23]
UBC20 (105648316): ubiquitin-conjugating enzyme E2 20 [K06688; EC 2.3.2.23]
105645494: probable ubiquitin-conjugating enzyme E2 C [K06688; EC 2.3.2.23]
105638670: ubiquitin-conjugating enzyme E2-17 kDa [K06689; EC 2.3.2.23]
105649085: ubiquitin-conjugating enzyme E2-17 kDa isoform X1 [K06689; EC 2.3.2.23]
105642889: ubiquitin-conjugating enzyme E2 28 [K06689; EC 2.3.2.23]
UBC30 (105635688): ubiquitin-conjugating enzyme E2-17 kDa [K06689; EC 2.3.2.23]
105631647: ubiquitin-conjugating enzyme E2-17 kDa [K06689; EC 2.3.2.23]
105645712: ubiquitin-conjugating enzyme E2 28 [K06689; EC 2.3.2.23]
UBC10 (105648371): ubiquitin-conjugating enzyme E2 10 [K06689; EC 2.3.2.23]
105641785: ubiquitin-conjugating enzyme E2 28 isoform X1 [K06689; EC 2.3.2.23]
FUS9 (105630037): constitutive photomorphogenesis protein 10 [K20217; EC 2.3.2.23]
105628239: ubiquitin-conjugating enzyme E2 7 [K10575; EC 2.3.2.23]
UBC14 (105647841): ubiquitin-conjugating enzyme E2 14 [K10575; EC 2.3.2.23]
105645384: ubiquitin-conjugating enzyme E2-23 kDa isoform X1 [K10576; EC 2.3.2.23]
105641918: ubiquitin-conjugating enzyme E2-23 kDa isoform X1 [K10576; EC 2.3.2.23]
UBC6 (105642961): ubiquitin-conjugating enzyme E2-23 kDa [K10576; EC 2.3.2.23]
UBC5 (105645783): ubiquitin-conjugating enzyme E2 4 [K10576; EC 2.3.2.23]
105640415: ubiquitin-conjugating enzyme E2-23 kDa [K10576; EC 2.3.2.23]
SCE1 (105639748): SUMO-conjugating enzyme SCE1 [K10577]
UBC32 (105643551): ubiquitin-conjugating enzyme E2 32 [K10578; EC 2.3.2.23]
105631319: ubiquitin-conjugating enzyme E2 34 [K04554; EC 2.3.2.23]
UBC27 (105648745): ubiquitin-conjugating enzyme E2 27 [K04649; EC 2.3.2.23]
105633750: NEDD8-conjugating enzyme Ubc12 [K10579; EC 2.3.2.34]
RCE1 (105639594): NEDD8-conjugating enzyme Ubc12 [K10579; EC 2.3.2.34]
105639209: ubiquitin-conjugating enzyme E2 36 [K10580; EC 2.3.2.23]
UBC23 (105641806): probable ubiquitin-conjugating enzyme E2 23 [K10581; EC 2.3.2.24]
105644271: LOW QUALITY PROTEIN: uncharacterized protein LOC105644271 [K10581; EC 2.3.2.24]
105643558: putative ubiquitin-conjugating enzyme E2 38 [K10581; EC 2.3.2.24]
105643683: probable ubiquitin-conjugating enzyme E2 26 [K10581; EC 2.3.2.24]
PHO2 (105649542): probable ubiquitin-conjugating enzyme E2 24 isoform X1 [K10581; EC 2.3.2.24]
UBC22 (105640021): ubiquitin-conjugating enzyme E2 22 [K10583; EC 2.3.2.23]
105633856: probable ubiquitin-conjugating enzyme E2 18 [K10688; EC 2.3.2.23, 2.3.2.25]
UPL7 (105642328): E3 ubiquitin-protein ligase UPL7 isoform X1 [K10588; EC 2.3.2.26]
UPL6 (105643588): E3 ubiquitin-protein ligase UPL6 [K10589; EC 2.3.2.26]
UPL4 (105642168): E3 ubiquitin-protein ligase UPL4 isoform X1 [K10590; EC 2.3.2.26]
KAK (105641780): E3 ubiquitin-protein ligase UPL3 [K10590; EC 2.3.2.26]
105630732: E3 ubiquitin-protein ligase UPL2 [K10592; EC 2.3.2.26]
105633122: E3 ubiquitin-protein ligase UPL1 isoform X1 [K10592; EC 2.3.2.26]
105644122: probable ubiquitin conjugation factor E4 isoform X3 [K10597; EC 2.3.2.27]
CHIP (105644405): E3 ubiquitin-protein ligase CHIP [K09561; EC 2.3.2.27]
PUB49 (105639850): peptidyl-prolyl cis-trans isomerase CYP65 isoform X1 [K10598; EC 5.2.1.8]
105638413: pre-mRNA-processing factor 19 homolog 1 [K10599; EC 2.3.2.27]
105631213: E3 ubiquitin-protein ligase DIS1 isoform X1 [K04506; EC 2.3.2.27]
105645357: E3 ubiquitin-protein ligase SINAT5 [K04506; EC 2.3.2.27]
105650954: E3 ubiquitin-protein ligase SINAT2 [K04506; EC 2.3.2.27]
105642844: E3 ubiquitin-protein ligase SINAT3 [K04506; EC 2.3.2.27]
105642845: E3 ubiquitin-protein ligase SINAT3 [K04506; EC 2.3.2.27]
105648228: E3 ubiquitin-protein ligase SINA-like 10 [K04506; EC 2.3.2.27]
105646535: E3 ubiquitin-protein ligase SINAT2 [K04506; EC 2.3.2.27]
110010960: E3 ubiquitin-protein ligase SINA-like 7 [K04506; EC 2.3.2.27]
COP1 (105640865): E3 ubiquitin-protein ligase COP1 [K10143; EC 2.3.2.27]
RUP1 (105648479): WD repeat-containing protein RUP2 [K10143; EC 2.3.2.27]
105628008: E3 ubiquitin-protein ligase RZFP34 [K10144; EC 2.3.2.27]
105631819: E3 ubiquitin-protein ligase MIEL1 [K10144; EC 2.3.2.27]
105642287: E3 ubiquitin-protein ligase RZFP34 isoform X1 [K10144; EC 2.3.2.27]
105642457: E3 ubiquitin-protein ligase MIEL1 [K10144; EC 2.3.2.27]
105638294: probable E3 ubiquitin-protein ligase RZFP34 isoform X1 [K10144; EC 2.3.2.27]
105645744: E4 SUMO-protein ligase PIAL2 [K04706; EC 2.3.2.-]
105643338: E4 SUMO-protein ligase PIAL2 isoform X1 [K04706; EC 2.3.2.-]
105649012: ERAD-associated E3 ubiquitin-protein ligase HRD1B [K10601; EC 2.3.2.27]
105639897: E3 ubiquitin-protein ligase FANCL isoform X2 [K10606; EC 2.3.2.27]
RBX1 (105637971): RING-box protein 1a [K03868; EC 2.3.2.32]
105631381: RING-box protein 1a [K03868; EC 2.3.2.32]
105629560: cullin-1 [K03347]
105631798: cullin-1 [K03347]
105635081: SKP1-like protein 1A [K03094]
105635306: SKP1-like protein 1B [K03094]
105632782: SKP1-like protein 1A [K03094]
105646167: SKP1-like protein 1A [K03094]
105639511: SKP1-like protein 1A [K03094]
105638811: SKP1-like protein 14 [K03094]
105647100: SKP1-like protein 1B [K03094]
105641796: SKP1-like protein 1B [K03094]
105629180: F-box protein SKP2A [K03875]
105629908: elongin-C [K03872]
105633545: uncharacterized protein LOC105633545 isoform X1 [K03873]
CUL3 (105630423): cullin-3A [K03869]
CUL4 (105633998): cullin-4 [K10609]
105636880: DNA damage-binding protein 1a [K10610]
DDB2 (105630445): protein DAMAGED DNA-BINDING 2 [K10140]
105630848: WD repeat-containing protein ATCSA-1 [K10570]
DET1 (105639431): light-mediated development protein DET1 isoform X1 [K10571]
105647805: anaphase-promoting complex subunit 11 [K03358]
APC2 (105630472): anaphase-promoting complex subunit 2 [K03349]
105648982: cell division cycle 20.2, cofactor of APC complex [K03363]
105649028: cell division cycle 20.1, cofactor of APC complex [K03363]
105645903: protein FIZZY-RELATED 2 [K03364]
FZR3 (105647474): protein FIZZY-RELATED 3 [K03364]
EMB2771 (105645994): anaphase-promoting complex subunit 1 [K03348]
CDC27A (105631703): cell division cycle protein 27 homolog B isoform X1 [K03350]
HBT (105637773): cell division cycle protein 27 homolog B isoform X1 [K03350]
APC4 (105649464): anaphase-promoting complex subunit 4 isoform X1 [K03351]
105636204: anaphase-promoting complex subunit 5 [K03352]
APC6 (105640980): anaphase-promoting complex subunit 6 [K03353]
APC7 (105631812): anaphase-promoting complex subunit 7 [K03354]
APC8 (105640445): anaphase-promoting complex subunit 8 isoform X1 [K03355]
APC10 (105640070): anaphase-promoting complex subunit 10 isoform X1 [K03357]
